MapMan bin: RNA processing > pre-mRNA splicing > spliceosome assembly and disassembly > Intron-Lariat Spliceosome (ILS) complex > helicase component Prp43
Species: Cardamine hirsuta
Database: MapMan bin assignment (PLAZA 5.0)
Identifier: 16.2.7.3.3
Parent bin: RNA processing > pre-mRNA splicing > spliceosome assembly and disassembly > Intron-Lariat Spliceosome (ILS) complex

Genes assigned to this bin (4):
- CARHR069030
- CARHR142650
- CARHR172650
- CARHR198440
